External stimuli response > symbiont > arbuscule branching > GRAS transcription factor (RAM1)
Pisum sativum, MapMan bin assignment (PLAZA 5.0)

Identifier: 26.10.2.1
Parent bin: External stimuli response > symbiont > arbuscule branching

Genes assigned to this bin (1):
- Psat3g177000
